Galactose metabolism in Hoylesella timonensis CRIS 5C-B1

Class: Carbohydrate metabolism. Proteins placed by automatic annotation (unreviewed entries).

Member: UDP-glucose 4-epimerase (EC 5.1.3.2). Genes: galE (HMPREF9019_0764, D1VWC1)
  UDP-alpha-D-glucose = UDP-alpha-D-galactose [RHEA:22168]
